Organism: Roseateles puraquae. Proteins placed by automatic annotation (unreviewed entries).

Sub-pathway: chorismate from D-erythrose 4-phosphate and phosphoenolpyruvate
Step 1 of 7: 3-deoxy-7-phosphoheptulonate synthase (EC 2.5.1.54). Genes: CDO81_26155 (A0A254N2E7), CDO81_02760 (A0A254NBQ6)
  D-erythrose 4-phosphate + phosphoenolpyruvate + H2O = 7-phospho-2-dehydro-3-deoxy-D-arabino-heptonate + phosphate [RHEA:14717]
Step 2 of 7: 3-dehydroquinate synthase (EC 4.2.3.4). Genes: aroB (CDO81_06240, A0A254NDI3)
  7-phospho-2-dehydro-3-deoxy-D-arabino-heptonate = 3-dehydroquinate + phosphate [RHEA:21968]
Step 3 of 7: 3-dehydroquinate dehydratase (EC 4.2.1.10). Genes: aroQ (CDO81_05710, A0A254NE82)
  3-dehydroquinate = 3-dehydroshikimate + H2O [RHEA:21096]
Step 4 of 7: shikimate dehydrogenase (NADP(+)) (EC 1.1.1.25). Genes: aroE (CDO81_05690, A0A254NDA0)
  shikimate + NADP(+) = 3-dehydroshikimate + NADPH + H(+) [RHEA:17737]
Step 5 of 7: shikimate kinase (EC 2.7.1.71). Genes: aroK (CDO81_06245, A0A254NF97)
  shikimate + ATP = 3-phosphoshikimate + ADP + H(+) [RHEA:13121]
Step 6 of 7: 3-phosphoshikimate 1-carboxyvinyltransferase (EC 2.5.1.19). Genes: cmk (CDO81_01445, A0A254NB21)
  3-phosphoshikimate + phosphoenolpyruvate = 5-O-(1-carboxyvinyl)-3-phosphoshikimate + phosphate [RHEA:21256]
Step 7 of 7: chorismate synthase (EC 4.2.3.5). Genes: aroC (CDO81_00630, A0A254NIP2)
  5-O-(1-carboxyvinyl)-3-phosphoshikimate = chorismate + phosphate [RHEA:21020]

Pathway: chorismate biosynthesis (metabolic intermediate biosynthesis) in Roseateles puraquae.
